Riboflavin metabolism - Uloborus diversus
KEGG pathway udv00740
Organism: Uloborus diversus (Eukaryotes > Animals > other Arthropods > Chelicerates)
Genes are placed on KEGG's reference pathway by orthology. The organism may not use every step.
Only part of this genome's gene assignments is listed here.
Class: Metabolism > Metabolism of cofactors and vitamins

Reactions:
  FMN => FAD. ATP + FMN <=> Diphosphate + FAD (R00161, EC 2.7.7.2). Catalysed by FAD synthetase: 129217220, 129229952.
  FMN => Riboflavin. FMN + H2O <=> Riboflavin + Orthophosphate (R00548, EC 3.1.3.2). Catalysed by tartrate-resistant acid phosphatase type 5: 129217567; low molecular weight phosphotyrosine protein phosphatase: 129225570, 129225970; lysosomal acid phosphatase: 129222191, 129222644, 129222687, 129223283, 129232592, 129232599, 129232603, 129233244.
  Riboflavin => Reduced riboflavin. Reduced riboflavin + NADP+ <=> Riboflavin + NADPH + H+ (R05707, EC 1.5.1.30). Catalysed by biliverdin reductase / flavin reductase: 129229318.
  FAD => FMN. FAD + H2O <=> AMP + FMN (R00160, EC 3.6.1.9). Catalysed by ectonucleotide pyrophosphatase/phosphodiesterase family member 1/3: 129219694, 129226341.
  FAD => FADH2. FAD + NADPH + H+ <=> FADH2 + NADP+ (R09520, EC 1.5.1.30). Catalysed by biliverdin reductase / flavin reductase: 129229318.
